Organism: Poecilia reticulata. Proteins placed by automatic annotation (unreviewed entries).

Other members. Genes: ENSPREG00000001223.1 (A0A3P9MX53), ENSPREG00000022532.1 (A0A3P9QGK0)

Pathway: malonyl-CoA biosynthesis (lipid metabolism) in Poecilia reticulata.
